AGORA2 Alcaligenes faecalis ZD02: Tyrosine metabolism
Organism: Alcaligenes faecalis ZD02
6 reactions and 14 genes.

1. Methylamine:(acceptor) oxidoreductase (deaminating)
   Oxidized ferredoxin + H2O + methylammonium -> formaldehyde + Reduced ferredoxin + Ammonium  (cytosol)
   Genes: Alcaligenes_faecalis_ZD02__.RAST.CDS.1794 or Alcaligenes_faecalis_ZD02__.RAST.CDS.1791
   MetaNetX MNXR93669

2. 2-oxo-hept-3-ene-1,7-dioate hydratase, EC 4.2.1.-
   2-Oxohept-3-ene-1,7-dioate + H2O -> 2,4-Dihydroxyhept-2-enedioate  (cytosol)
   Genes: Alcaligenes_faecalis_ZD02__.RAST.CDS.3483
   MetaNetX MNXR83522

3. prephenate dehydrogenase, EC 1.3.1.12
   NAD+ + Prephenate -> 3-(4-hydroxyphenyl)pyruvate + CO2 + NADH  (cytosol)
   Genes: Alcaligenes_faecalis_ZD02__.RAST.CDS.487
   MetaNetX MNXR4402

4. 4-Hydroxyphenylpyruvate:Oxygen Oxidoreductase, EC 1.13.11.27
   3-(4-hydroxyphenyl)pyruvate + O2 -> CO2 + homogentisate  (cytosol)
   Genes: Alcaligenes_faecalis_ZD02__.RAST.CDS.946
   Rhea 16192; KEGG R02521; MetaNetX MNXR94843

5. Tyrosine Transaminase, EC 2.6.1.1, 2.6.1.5, 2.6.1.57, 2.6.1.9
   2-Oxoglutarate + L-tyrosine <-> 3-(4-hydroxyphenyl)pyruvate + L-glutamate  (cytosol)
   Genes: (Alcaligenes_faecalis_ZD02__.RAST.CDS.514 or Alcaligenes_faecalis_ZD02__.RAST.CDS.2206 or Alcaligenes_faecalis_ZD02__.RAST.CDS.504 or Alcaligenes_faecalis_ZD02__.RAST.CDS.876 or Alcaligenes_faecalis_ZD02__.RAST.CDS.3038 or Alcaligenes_faecalis_ZD02__.RAST.CDS.2111) or (Alcaligenes_faecalis_ZD02__.RAST.CDS.2323 or Alcaligenes_faecalis_ZD02__.RAST.CDS.3444) or (Alcaligenes_faecalis_ZD02__.RAST.CDS.389 and unknown gene)
   KEGG R00734; MetaNetX MNXR105000

6. PrephenateNADP+ oxidoreductase(decarboxylating), EC 1.3.1.13
   NADP+ + Prephenate -> 3-(4-hydroxyphenyl)pyruvate + CO2 + NADPH  (cytosol)
   Genes: Alcaligenes_faecalis_ZD02__.RAST.CDS.487
   MetaNetX MNXR4403